L-leucine biosynthesis in Schaalia turicensis ACS-279-V-Col4

Class: Amino-acid biosynthesis. Proteins placed by automatic annotation (unreviewed entries).

Sub-pathway: L-leucine from 3-methyl-2-oxobutanoate
Step 1 of 4: 2-isopropylmalate synthase (EC 2.3.3.13). Genes: leuA (HMPREF9241_01548, K0YQ33)
  3-methyl-2-oxobutanoate + acetyl-CoA + H2O = (2S)-2-isopropylmalate + CoA + H(+) [RHEA:21524]
Step 2 of 4: 3-isopropylmalate dehydratase (EC 4.2.1.33). Genes: leuD (HMPREF9241_01118, K0YSP3), leuC (HMPREF9241_01119, K0Z2Z7)
  (2R,3S)-3-isopropylmalate = (2S)-2-isopropylmalate [RHEA:32287]
Step 3 of 4: 3-isopropylmalate dehydrogenase (EC 1.1.1.85). Genes: leuB (HMPREF9241_01595, K0ZDT7)
  (2R,3S)-3-isopropylmalate + NAD(+) = 4-methyl-2-oxopentanoate + CO2 + NADH [RHEA:32271]
Step 4 of 4: branched-chain-amino-acid transaminase (EC 2.6.1.42). Genes: HMPREF9241_01594 (K0Z0P7)
  L-leucine + 2-oxoglutarate = 4-methyl-2-oxopentanoate + L-glutamate [RHEA:18321]
  L-isoleucine + 2-oxoglutarate = (S)-3-methyl-2-oxopentanoate + L-glutamate [RHEA:24801]
  L-valine + 2-oxoglutarate = 3-methyl-2-oxobutanoate + L-glutamate [RHEA:24813]
